A KEGG organism pathway
Organism: Stakelama saccharophila (Prokaryotes > Bacteria > Alphaproteobacteria > Stakelama)
The steps and any description are KEGG's general ones. This genome's genes are matched to them by orthology.
Only part of this genome's gene assignments is listed here.

## Reaction sequence 1 (genes listed for only part of it)
Step 1: L-Glutamate => N-Acetyl-L-glutamate. Acetyl-CoA + L-Glutamate <=> CoA + N-Acetyl-L-glutamate (R00259, EC 2.3.1.1). Catalysed by glutamate N-acetyltransferase / amino-acid N-acetyltransferase: argJ (RPR59_09650).
Step 2: N-Acetyl-L-glutamate => N-Acetyl-L-glutamate 5-phosphate. ATP + N-Acetyl-L-glutamate <=> ADP + N-Acetyl-L-glutamate 5-phosphate (R02649, EC 2.7.2.8). Catalysed by acetylglutamate kinase: argB (RPR59_03625).
Step 3: N-Acetyl-L-glutamate 5-phosphate => N-Acetyl-L-glutamate 5-semialdehyde. N-Acetyl-L-glutamate 5-semialdehyde + Orthophosphate + NADP+ <=> N-Acetyl-L-glutamate 5-phosphate + NADPH + H+ (R03443, EC 1.2.1.38). Catalysed by N-acetyl-gamma-glutamyl-phosphate reductase: argC (RPR59_08165).
Step 4: N-Acetyl-L-glutamate 5-semialdehyde => N-Acetylornithine. Reaction R02283.
Step 5: N-Acetylornithine <=> L-Ornithine. N-Acetylornithine + L-Glutamate <=> L-Ornithine + N-Acetyl-L-glutamate (R02282, EC 2.3.1.35). Catalysed by glutamate N-acetyltransferase / amino-acid N-acetyltransferase: argJ.

## Reaction sequence 2 (genes listed for only part of it)
Step 1: Ammonia => L-Glutamine. ATP + L-Glutamate + Ammonia <=> ADP + Orthophosphate + L-Glutamine (R00253, EC 6.3.1.2). Catalysed by glutamine synthetase: glnA (RPR59_04720).
Step 2: L-Glutamine => Carbamoyl phosphate. 2 ATP + L-Glutamine + HCO3- + H2O <=> 2 ADP + Orthophosphate + L-Glutamate + Carbamoyl phosphate (R00575, EC 6.3.5.5). Catalysed by carbamoyl-phosphate synthase small subunit: carA (RPR59_07265).
Step 3: Carbamoyl phosphate => L-Citrulline. Carbamoyl phosphate + L-Ornithine <=> Orthophosphate + L-Citrulline (R01398, EC 2.1.3.3). Catalysed by ornithine carbamoyltransferase: argF (RPR59_05805).
Step 4: L-Citrulline => N-(L-Arginino)succinate. Reaction R01954.
Step 5: N-(L-Arginino)succinate => L-Arginine. N-(L-Arginino)succinate <=> Fumarate + L-Arginine (R01086, EC 4.3.2.1). Catalysed by argininosuccinate lyase: argH (RPR59_00125).
Step 6: L-Arginine => CO2 + Ammonia. Reaction R13308.

## Further reactions
L-Glutamine => Ammonia. L-Glutamine + H2O <=> L-Glutamate + Ammonia (R00256, EC 3.5.1.2, 6.3.5.5). Catalysed by carbamoyl-phosphate synthase small subunit: carA; phosphoribosylformylglycinamidine synthase subunit PurQ / glutaminase: purQ (RPR59_10950).

This pathway is Arginine biosynthesis - Stakelama saccharophila.
KEGG pathway ssaa00220
Class: Metabolism > Amino acid metabolism

## Modules complete in this genome
Ornithine biosynthesis, glutamate => ornithine (M00028)
